Aminoacyl-tRNA biosynthesis in unclassified Caecibacter (metagenomic species pangenome msp_0366)
Subsystem of Gut microbiome atlas model msp_0366, a genome-scale metabolic model of unclassified Caecibacter (metagenomic species pangenome msp_0366). It holds 17 reactions.
The model file names no subsystems; reactions are grouped by the subsystem or pathway that their identifiers have in BiGG, VMH, KEGG or MetaCyc, so a group may be only a fragment of its pathway.

1. L-Tyrosine:tRNA(Tyr) ligase (AMP-forming) (rxn06280), EC 6.1.1.1
   ATP + H+ + L-Tyrosine + tRNA(Tyr) → PPi + AMP + L-Tyrosyl-tRNA(Tyr)  (cytosol)

2. L-Alanine:tRNA(Ala) ligase (AMP-forming) (rxn06300), EC 6.1.1.7
   ATP + L-Alanine + H+ + tRNA(Ala) → PPi + AMP + L-Alanyl-tRNA  (cytosol)

3. L-Arginine:tRNA(Arg) ligase (AMP-forming) (rxn06432), EC 6.1.1.19
   ATP + L-Arginine + H+ + tRNA(Arg) → PPi + AMP + L-Arginyl-tRNA  (cytosol)

4. L-Cysteine:tRNA(Cys) ligase (AMP-forming) (rxn06435), EC 6.1.1.16
   ATP + H+ + L-Cysteine + tRNA(Cys) → PPi + AMP + L-Cysteinyl-tRNA(Cys)  (cytosol)

5. L-Glutamine:tRNA(Gln) ligase (AMP-forming) (rxn06437), EC 6.1.1.18
   ATP + L-Glutamine + H+ + tRNA(Gln) → PPi + AMP + Gln-tRNA(Gln)  (cytosol)

6. Glycine:tRNA(Gly) ligase (AMP-forming) (rxn06438), EC 6.1.1.14
   ATP + Glycine + H+ + tRNA(Gly) → PPi + AMP + Glycyl-tRNA(Gly)  (cytosol)

7. L-Histidine:tRNA(His) ligase (AMP-forming) (rxn06439), EC 6.1.1.21
   ATP + H+ + L-Histidine + tRNA(His) → PPi + AMP + L-Histidyl-tRNA(His)  (cytosol)

8. L-Isoleucine:tRNA(Ile) ligase (AMP-forming) (rxn06440), EC 6.1.1.5
   ATP + H+ + L-Isoleucine + tRNA(Ile) → PPi + AMP + L-Isoleucyl-tRNA(Ile)  (cytosol)

9. L-Leucine:tRNA(Leu) ligase (AMP-forming) (rxn06441), EC 6.1.1.4
   ATP + H+ + L-Leucine + tRNA(Leu) → PPi + AMP + L-Leucyl-tRNA  (cytosol)

10. L-Methionine:tRNAMet ligase (AMP-forming) (rxn06443), EC 6.1.1.10
   ATP + L-Methionine + H+ + tRNA(Met) → PPi + AMP + L-Methionyl-tRNA  (cytosol)

11. L-Phenylalanine:tRNA(Ala) ligase (AMP-forming) (rxn06444), EC 6.1.1.20
   ATP + L-Phenylalanine + H+ + tRNA(Phe) → PPi + AMP + L-Phenylalanyl-tRNA(Phe)  (cytosol)

12. L-Proline:tRNA(Pro) ligase (AMP-forming) (rxn06445), EC 6.1.1.15
   ATP + H+ + L-Proline + tRNA(Pro) → PPi + AMP + L-Prolyl-tRNA(Pro)  (cytosol)

13. L-Serine:tRNA(Ser) ligase (AMP-forming) (rxn06446), EC 6.1.1.11
   ATP + L-Serine + tRNA(Ser) → PPi + AMP + L-Seryl-tRNA(Ser)  (cytosol)

14. L-Threonine:tRNA(Thr) ligase (AMP-forming) (rxn06447), EC 6.1.1.3
   ATP + L-Threonine + tRNA(Thr) → PPi + AMP + L-Threonyl-tRNA(Thr)  (cytosol)

15. L-Tryptophan -tRNA(Trp) ligase (AMP-forming) (rxn06448), EC 6.1.1.2
   ATP + L-Tryptophan + H+ + tRNA(Trp) → PPi + AMP + L-Tryptophanyl-tRNA(Trp)  (cytosol)

16. L-Valine:tRNAVal ligase (AMP-forming) (rxn06449), EC 6.1.1.9
   ATP + H+ + L-Valine + tRNA(Val) → PPi + AMP + L-Valyl-tRNA(Val)  (cytosol)

17. L-Aspartate:tRNA(Asp) ligase (AMP-forming) (rxn06936), EC 6.1.1.12, 6.1.1.23
   ATP + L-Aspartate + H+ + tRNA(Asp) → PPi + AMP + L-Aspartyl-tRNA(Asp)  (cytosol)